trans-lycopene biosynthesis II (oxygenic phototrophs and green sulfur bacteria)

Organism: Helianthus annuus
Source: SunflowerCyc enzyme list, placed on PMN pathways by enzyme name (computationally predicted pathway/genome database)

Steps:
1. 2 geranylgeranyl diphosphate => prephytoene diphosphate + diphosphate (EC 2.5.1.32; 2.5.1.32-RXN)
   no enzyme is linked to this step in the database
2. prephytoene diphosphate => 15-cis-phytoene + diphosphate (EC 2.5.1.32; RXNARA-8002)
   no enzyme is linked to this step in the database
3. 15-cis-phytoene + a plastoquinone => 15,9'-di-cis-phytofluene + a plastoquinol (RXN-12243)
   enzyme: 15-cis phytoene desaturase, encoded by HanXRQChr15g0497361, HanXRQChr11g0332761
4. 15,9'-di-cis-phytofluene + a plastoquinone => 9,15,9'-tri-cis-ζ-carotene + a plastoquinol (RXN-12244)
   enzyme: 15-cis phytoene desaturase, encoded by HanXRQChr15g0497361, HanXRQChr11g0332761
5. 9,15,9'-tri-cis-ζ-carotene <=> 9,9'-di-cis-ζ-carotene (EC 5.2.1.12; RXN-11354; spontaneous)
   enzyme: zeta-carotene isomerase, encoded by HanXRQChr10g0293961
6. 9,9'-di-cis-ζ-carotene + an electron-transfer quinone => 7,9,9'-cis-neurosporene + an electron-transfer quinol (RXN-11356)
   no enzyme is linked to this step in the database
7. 7,9,9'-cis-neurosporene + an electron-transfer quinone => prolycopene + an electron-transfer quinol (RXN-11357)
   no enzyme is linked to this step in the database
8. prolycopene => all-trans-lycopene (EC 5.2.1.13; RXN-8042)
   enzyme: prolycopene isomerase, encoded by HanXRQChr06g0182781, HanXRQChr08g0230681

Genes (5): HanXRQChr15g0497361, HanXRQChr11g0332761, HanXRQChr10g0293961, HanXRQChr06g0182781, HanXRQChr08g0230681

Identifier: PWY-6475
Pathway class: Lycopene Biosynthesis
Part of: superpathway of carotenoid biosynthesis in plants
Linked pathways: geranylgeranyl diphosphate -> geranylgeranyl diphosphate biosynthesis
Evidence in the reference record: computational

Summary (from the reference record of this pathway):
General Background all-trans-lycopene is a bright red carotenoid pigment and phytochemical found in many photosynthetic organisms. Its name is derived from the name of the tomato plant, Solanum lycopersicum, in which it is found in large amounts. all-trans-lycopene is an important intermediate in the biosynthesis of many carotenoids, which are responsible for pigmentation, photosynthesis, and photo-protection in plants, algae, and other photosynthetic organisms. About This Pathway The first committed step of carotenoid biosynthesis is that of the formation of 15-cis-phytoene from all-trans-geranyl-geranyl diphosphate. This conversion is in fact a two-step reaction catalyzed by the enzyme phytoene synthase. Bacteria and plants differ in their conversion of 15-cis-phytoene to all-trans-lycopene. This pathway describes the pathway found in plant and cyanobacteria, while the bacterial pathway is described in trans-lycopene biosynthesis I (bacteria). The first committed step of carotenoid biosynthesis is that of the formation of 15-cis-phytoene from all-trans-geranyl-geranyl diphosphate. This conversion is in fact a two-step reaction catalyzed by the enzyme phytoene synthase. In plants 15-cis-phytoene then undergoes a series of four desaturation reactions leading to the formation of all-trans-lycopene via 9,15,9'-tri-cis-ζ-carotene, 9,9'-di-cis-ζ-carotene and prolycopene. To catalyze this transofrmation, plants and cyanobacteria require two phylogenetically related desaturases and two isomerases, encoded by PDS, Z-ISO, ZDS and CRTISO. The first desaturase, phytoene desaturase (PDS), removes two hydrogens and introduces trans double bonds at 11 and 11', along with a cis bond at the 9 and 9' double bond positions, producing 9,15,9'-tri-cis-ζ-carotene which is isomerized at the 15-cis double bond to 9,9'-di-cis-ζ-carotene by ζ-carotene isomerase (Z-ISO). The downstream steps in the pathway are still under investigation. In one proposed route for all-trans-lycopene formation, the second desaturase, ζ-carotene desaturase (ZDS), removes two hydrogens and introduces cis double bonds at the 7 and 7' positions, leading to formation of conjugated cis double bonds at 7,9 and 7', 9'. Finally, the second isomerase, carotene isomerase (CRTISO), isomerizes the cis double bonds at 7,9 and 7', 9', producing all-trans-lycopene [PMID 18948076, 20335404]. The accumulation of prolycopene in tangerine tomato mutants [PMID 15557094], as well as the biochemical activities tested for CRTISO and ZDS support the existence of this branch of the pathway [PMID 18948076, 15557094]. However, in vitro enzymatic assays reveal that carotene isomerase (CRTISO) can also act directly on 7,9,9'-cis-neurosporene indicating that an isomerization of this intermediate might precede the second desaturation. If this is the case, then the following reaction from 9'-cis-neurosporene to 7',9'-cis-lycopene would be expected to be catalyzed by a ZDS enzyme. The final proposed step in this pathway has not been experimentally verified but researchers hypothesize that CRTISO would catalyze this alternate reaction that leads to the production of all-trans-lycopene [PMID 15557094]. Additional assays revealed that plants use oxidized plastoquinones as electron acceptors in the desaturation sequence. Further research will be required to determine whether different plant species use one or more of these alternative routes for producing all-trans-lycopene in vivo.
